Regulon: Lj1g3v1911720 targets (part 1 of 4)
Species: Lotus japonicus
Database: PlantRegMap
Method: promoter scan with the factor's binding motif, no further support

Genes with the motif in their promoter (7849):
Lj0g3v0000139, Lj0g3v0000229, Lj0g3v0000269, Lj0g3v0000289, Lj0g3v0000389, Lj0g3v0001539, Lj0g3v0001549, Lj0g3v0001569, Lj0g3v0001579, Lj0g3v0001649, Lj0g3v0001829, Lj0g3v0001899, Lj0g3v0002119, Lj0g3v0002129, Lj0g3v0002179, Lj0g3v0002189, Lj0g3v0002219, Lj0g3v0002439, Lj0g3v0002489, Lj0g3v0002519, Lj0g3v0002559, Lj0g3v0002609, Lj0g3v0002669, Lj0g3v0002679, Lj0g3v0002709,
Lj0g3v0002759, Lj0g3v0002939, Lj0g3v0002949, Lj0g3v0002989, Lj0g3v0002999, Lj0g3v0003009, Lj0g3v0003029, Lj0g3v0003049, Lj0g3v0003059, Lj0g3v0003119, Lj0g3v0003129, Lj0g3v0003389, Lj0g3v0003399, Lj0g3v0003419, Lj0g3v0003509, Lj0g3v0003539, Lj0g3v0003559, Lj0g3v0003579, Lj0g3v0003589, Lj0g3v0003619, Lj0g3v0003629, Lj0g3v0003849, Lj0g3v0004329, Lj0g3v0004399, Lj0g3v0004469,
Lj0g3v0004519, Lj0g3v0004699, Lj0g3v0004709, Lj0g3v0004899, Lj0g3v0004969, Lj0g3v0005079, Lj0g3v0005089, Lj0g3v0005099, Lj0g3v0005109, Lj0g3v0005239, Lj0g3v0005249, Lj0g3v0005259, Lj0g3v0005269, Lj0g3v0005339, Lj0g3v0005349, Lj0g3v0005459, Lj0g3v0005629, Lj0g3v0005689, Lj0g3v0006209, Lj0g3v0006219, Lj0g3v0006239, Lj0g3v0006319, Lj0g3v0006329, Lj0g3v0006419, Lj0g3v0006569,
Lj0g3v0006579, Lj0g3v0006669, Lj0g3v0006869, Lj0g3v0007139, Lj0g3v0007199, Lj0g3v0007319, Lj0g3v0007389, Lj0g3v0007509, Lj0g3v0008099, Lj0g3v0008139, Lj0g3v0008179, Lj0g3v0008269, Lj0g3v0008369, Lj0g3v0008459, Lj0g3v0008659, Lj0g3v0008729, Lj0g3v0008749, Lj0g3v0008789, Lj0g3v0009019, Lj0g3v0009109, Lj0g3v0009179, Lj0g3v0009469, Lj0g3v0009479, Lj0g3v0009579, Lj0g3v0010179,
Lj0g3v0010329, Lj0g3v0010689, Lj0g3v0010719, Lj0g3v0010949, Lj0g3v0010989, Lj0g3v0010999, Lj0g3v0011109, Lj0g3v0011209, Lj0g3v0011219, Lj0g3v0011229, Lj0g3v0011259, Lj0g3v0011309, Lj0g3v0011449, Lj0g3v0011459, Lj0g3v0011499, Lj0g3v0011599, Lj0g3v0011949, Lj0g3v0011999, Lj0g3v0012059, Lj0g3v0012079, Lj0g3v0012129, Lj0g3v0012229, Lj0g3v0012329, Lj0g3v0012359, Lj0g3v0012799,
Lj0g3v0013099, Lj0g3v0013239, Lj0g3v0013349, Lj0g3v0013399, Lj0g3v0013599, Lj0g3v0013689, Lj0g3v0013829, Lj0g3v0013919, Lj0g3v0013939, Lj0g3v0013949, Lj0g3v0014049, Lj0g3v0014069, Lj0g3v0014099, Lj0g3v0014109, Lj0g3v0014189, Lj0g3v0014199, Lj0g3v0014209, Lj0g3v0014239, Lj0g3v0014249, Lj0g3v0014319, Lj0g3v0014429, Lj0g3v0014499, Lj0g3v0014519, Lj0g3v0014529, Lj0g3v0014569,
Lj0g3v0014639, Lj0g3v0014749, Lj0g3v0014899, Lj0g3v0015019, Lj0g3v0015049, Lj0g3v0015069, Lj0g3v0015429, Lj0g3v0015439, Lj0g3v0015469, Lj0g3v0015589, Lj0g3v0015799, Lj0g3v0016109, Lj0g3v0016239, Lj0g3v0016299, Lj0g3v0016309, Lj0g3v0016329, Lj0g3v0016339, Lj0g3v0016349, Lj0g3v0016429, Lj0g3v0016449, Lj0g3v0016809, Lj0g3v0016839, Lj0g3v0016849, Lj0g3v0016939, Lj0g3v0017039,
Lj0g3v0017079, Lj0g3v0017239, Lj0g3v0017299, Lj0g3v0017309, Lj0g3v0017319, Lj0g3v0017359, Lj0g3v0017469, Lj0g3v0017579, Lj0g3v0017639, Lj0g3v0017669, Lj0g3v0017769, Lj0g3v0017789, Lj0g3v0017919, Lj0g3v0018239, Lj0g3v0018259, Lj0g3v0018519, Lj0g3v0018579, Lj0g3v0018619, Lj0g3v0018629, Lj0g3v0018639, Lj0g3v0018659, Lj0g3v0018929, Lj0g3v0018949, Lj0g3v0018959, Lj0g3v0018969,
Lj0g3v0019329, Lj0g3v0019369, Lj0g3v0019459, Lj0g3v0019479, Lj0g3v0019509, Lj0g3v0019519, Lj0g3v0019539, Lj0g3v0019669, Lj0g3v0019929, Lj0g3v0020099, Lj0g3v0020129, Lj0g3v0020199, Lj0g3v0020209, Lj0g3v0020269, Lj0g3v0020309, Lj0g3v0020429, Lj0g3v0020439, Lj0g3v0020509, Lj0g3v0020549, Lj0g3v0020609, Lj0g3v0020689, Lj0g3v0020889, Lj0g3v0020909, Lj0g3v0020969, Lj0g3v0021009,
Lj0g3v0021299, Lj0g3v0021339, Lj0g3v0021359, Lj0g3v0021379, Lj0g3v0021409, Lj0g3v0021449, Lj0g3v0021459, Lj0g3v0021469, Lj0g3v0021559, Lj0g3v0021569, Lj0g3v0021999, Lj0g3v0022009, Lj0g3v0022129, Lj0g3v0022159, Lj0g3v0022559, Lj0g3v0022769, Lj0g3v0022829, Lj0g3v0022839, Lj0g3v0022859, Lj0g3v0022879, Lj0g3v0022889, Lj0g3v0022899, Lj0g3v0022909, Lj0g3v0022919, Lj0g3v0022959,
Lj0g3v0022969, Lj0g3v0022989, Lj0g3v0023099, Lj0g3v0023209, Lj0g3v0023269, Lj0g3v0023339, Lj0g3v0023349, Lj0g3v0023429, Lj0g3v0023449, Lj0g3v0023469, Lj0g3v0023479, Lj0g3v0023559, Lj0g3v0023569, Lj0g3v0023589, Lj0g3v0023659, Lj0g3v0023709, Lj0g3v0023979, Lj0g3v0024009, Lj0g3v0024019, Lj0g3v0024049, Lj0g3v0024059, Lj0g3v0024119, Lj0g3v0024419, Lj0g3v0024429, Lj0g3v0024679,
Lj0g3v0024779, Lj0g3v0024789, Lj0g3v0024809, Lj0g3v0026769, Lj0g3v0026779, Lj0g3v0026789, Lj0g3v0026859, Lj0g3v0026869, Lj0g3v0026899, Lj0g3v0031879, Lj0g3v0031899, Lj0g3v0032069, Lj0g3v0032269, Lj0g3v0032279, Lj0g3v0032359, Lj0g3v0032659, Lj0g3v0032679, Lj0g3v0032689, Lj0g3v0032759, Lj0g3v0032919, Lj0g3v0032989, Lj0g3v0033089, Lj0g3v0033199, Lj0g3v0033439, Lj0g3v0033499,
Lj0g3v0033659, Lj0g3v0033729, Lj0g3v0033739, Lj0g3v0033759, Lj0g3v0033819, Lj0g3v0033829, Lj0g3v0034089, Lj0g3v0034109, Lj0g3v0034139, Lj0g3v0034319, Lj0g3v0034389, Lj0g3v0034519, Lj0g3v0034919, Lj0g3v0034979, Lj0g3v0035009, Lj0g3v0035139, Lj0g3v0035319, Lj0g3v0035339, Lj0g3v0035349, Lj0g3v0035399, Lj0g3v0035409, Lj0g3v0035489, Lj0g3v0035499, Lj0g3v0035509, Lj0g3v0035529,
Lj0g3v0035539, Lj0g3v0035549, Lj0g3v0035569, Lj0g3v0035579, Lj0g3v0035689, Lj0g3v0035799, Lj0g3v0035819, Lj0g3v0035999, Lj0g3v0036009, Lj0g3v0036089, Lj0g3v0036219, Lj0g3v0036259, Lj0g3v0036269, Lj0g3v0036329, Lj0g3v0036519, Lj0g3v0036609, Lj0g3v0036639, Lj0g3v0036879, Lj0g3v0036989, Lj0g3v0037039, Lj0g3v0037189, Lj0g3v0037209, Lj0g3v0037289, Lj0g3v0037539, Lj0g3v0037609,
Lj0g3v0037739, Lj0g3v0038019, Lj0g3v0038139, Lj0g3v0038149, Lj0g3v0038229, Lj0g3v0038269, Lj0g3v0038299, Lj0g3v0038459, Lj0g3v0038579, Lj0g3v0038669, Lj0g3v0038749, Lj0g3v0038769, Lj0g3v0038859, Lj0g3v0039129, Lj0g3v0039269, Lj0g3v0039319, Lj0g3v0039329, Lj0g3v0039579, Lj0g3v0039759, Lj0g3v0039809, Lj0g3v0039979, Lj0g3v0040369, Lj0g3v0040519, Lj0g3v0040669, Lj0g3v0040679,
Lj0g3v0040689, Lj0g3v0040799, Lj0g3v0040829, Lj0g3v0040899, Lj0g3v0040939, Lj0g3v0041089, Lj0g3v0041349, Lj0g3v0041389, Lj0g3v0041739, Lj0g3v0042029, Lj0g3v0042239, Lj0g3v0042269, Lj0g3v0042299, Lj0g3v0042339, Lj0g3v0042419, Lj0g3v0042479, Lj0g3v0042639, Lj0g3v0042709, Lj0g3v0042759, Lj0g3v0042809, Lj0g3v0042819, Lj0g3v0043039, Lj0g3v0043189, Lj0g3v0043199, Lj0g3v0043259,
Lj0g3v0043289, Lj0g3v0043429, Lj0g3v0043459, Lj0g3v0043519, Lj0g3v0043679, Lj0g3v0043689, Lj0g3v0043879, Lj0g3v0043889, Lj0g3v0043919, Lj0g3v0043999, Lj0g3v0044109, Lj0g3v0044149, Lj0g3v0044159, Lj0g3v0045209, Lj0g3v0045289, Lj0g3v0045299, Lj0g3v0045339, Lj0g3v0045419, Lj0g3v0045469, Lj0g3v0045559, Lj0g3v0045569, Lj0g3v0045699, Lj0g3v0045719, Lj0g3v0045769, Lj0g3v0045789,
Lj0g3v0045889, Lj0g3v0045969, Lj0g3v0046029, Lj0g3v0046229, Lj0g3v0046329, Lj0g3v0046339, Lj0g3v0046559, Lj0g3v0046569, Lj0g3v0046579, Lj0g3v0046709, Lj0g3v0046719, Lj0g3v0046729, Lj0g3v0046979, Lj0g3v0047259, Lj0g3v0047399, Lj0g3v0047409, Lj0g3v0047419, Lj0g3v0047489, Lj0g3v0047859, Lj0g3v0047949, Lj0g3v0047989, Lj0g3v0048009, Lj0g3v0048069, Lj0g3v0048109, Lj0g3v0048199,
Lj0g3v0048229, Lj0g3v0048269, Lj0g3v0048289, Lj0g3v0048309, Lj0g3v0048319, Lj0g3v0048449, Lj0g3v0048459, Lj0g3v0048469, Lj0g3v0048479, Lj0g3v0048679, Lj0g3v0048849, Lj0g3v0048879, Lj0g3v0049249, Lj0g3v0049359, Lj0g3v0049379, Lj0g3v0049389, Lj0g3v0049419, Lj0g3v0049469, Lj0g3v0049539, Lj0g3v0049639, Lj0g3v0049679, Lj0g3v0049749, Lj0g3v0049849, Lj0g3v0049899, Lj0g3v0050019,
Lj0g3v0050049, Lj0g3v0050059, Lj0g3v0050259, Lj0g3v0050289, Lj0g3v0050309, Lj0g3v0050479, Lj0g3v0050489, Lj0g3v0050509, Lj0g3v0050519, Lj0g3v0050639, Lj0g3v0054519, Lj0g3v0054589, Lj0g3v0054609, Lj0g3v0054639, Lj0g3v0055019, Lj0g3v0055029, Lj0g3v0055059, Lj0g3v0055139, Lj0g3v0055219, Lj0g3v0055359, Lj0g3v0055459, Lj0g3v0055489, Lj0g3v0055499, Lj0g3v0055519, Lj0g3v0055559,
Lj0g3v0055679, Lj0g3v0055859, Lj0g3v0055959, Lj0g3v0056189, Lj0g3v0056199, Lj0g3v0056259, Lj0g3v0056329, Lj0g3v0056429, Lj0g3v0056439, Lj0g3v0056449, Lj0g3v0056489, Lj0g3v0056499, Lj0g3v0056769, Lj0g3v0056789, Lj0g3v0056799, Lj0g3v0056829, Lj0g3v0056849, Lj0g3v0056919, Lj0g3v0056949, Lj0g3v0056969, Lj0g3v0057019, Lj0g3v0057109, Lj0g3v0057119, Lj0g3v0057189, Lj0g3v0057529,
Lj0g3v0057599, Lj0g3v0057629, Lj0g3v0057719, Lj0g3v0057739, Lj0g3v0057809, Lj0g3v0057829, Lj0g3v0057989, Lj0g3v0058029, Lj0g3v0058459, Lj0g3v0058499, Lj0g3v0058519, Lj0g3v0058639, Lj0g3v0058859, Lj0g3v0058879, Lj0g3v0058939, Lj0g3v0058949, Lj0g3v0058959, Lj0g3v0059299, Lj0g3v0059309, Lj0g3v0059319, Lj0g3v0059339, Lj0g3v0059749, Lj0g3v0059779, Lj0g3v0059789, Lj0g3v0059799,
Lj0g3v0059809, Lj0g3v0059819, Lj0g3v0059949, Lj0g3v0059959, Lj0g3v0060029, Lj0g3v0060079, Lj0g3v0060299, Lj0g3v0060409, Lj0g3v0060519, Lj0g3v0060539, Lj0g3v0060639, Lj0g3v0060679, Lj0g3v0060689, Lj0g3v0060759, Lj0g3v0060829, Lj0g3v0060989, Lj0g3v0061069, Lj0g3v0061199, Lj0g3v0061419, Lj0g3v0061459, Lj0g3v0061529, Lj0g3v0061609, Lj0g3v0061619, Lj0g3v0061629, Lj0g3v0061639,
Lj0g3v0061649, Lj0g3v0061739, Lj0g3v0061979, Lj0g3v0062019, Lj0g3v0062139, Lj0g3v0062389, Lj0g3v0062509, Lj0g3v0062519, Lj0g3v0062859, Lj0g3v0062999, Lj0g3v0063069, Lj0g3v0063789, Lj0g3v0063809, Lj0g3v0063929, Lj0g3v0063949, Lj0g3v0063989, Lj0g3v0064049, Lj0g3v0064069, Lj0g3v0064129, Lj0g3v0064199, Lj0g3v0064339, Lj0g3v0064489, Lj0g3v0064939, Lj0g3v0064959, Lj0g3v0065209,
Lj0g3v0065269, Lj0g3v0065309, Lj0g3v0065419, Lj0g3v0065619, Lj0g3v0065799, Lj0g3v0066169, Lj0g3v0066249, Lj0g3v0066319, Lj0g3v0066359, Lj0g3v0066659, Lj0g3v0066699, Lj0g3v0067059, Lj0g3v0067089, Lj0g3v0067129, Lj0g3v0067179, Lj0g3v0067259, Lj0g3v0067319, Lj0g3v0067409, Lj0g3v0067459, Lj0g3v0067479, Lj0g3v0067499, Lj0g3v0067589, Lj0g3v0067639, Lj0g3v0067739, Lj0g3v0067749,
Lj0g3v0067879, Lj0g3v0067889, Lj0g3v0067899, Lj0g3v0067929, Lj0g3v0068029, Lj0g3v0068129, Lj0g3v0068219, Lj0g3v0068249, Lj0g3v0068379, Lj0g3v0068389, Lj0g3v0068409, Lj0g3v0068419, Lj0g3v0068439, Lj0g3v0068449, Lj0g3v0068459, Lj0g3v0068689, Lj0g3v0068819, Lj0g3v0068919, Lj0g3v0068929, Lj0g3v0068999, Lj0g3v0069039, Lj0g3v0069049, Lj0g3v0069359, Lj0g3v0069469, Lj0g3v0069489,
Lj0g3v0069659, Lj0g3v0069679, Lj0g3v0069689, Lj0g3v0069749, Lj0g3v0069929, Lj0g3v0069939, Lj0g3v0069949, Lj0g3v0070059, Lj0g3v0070229, Lj0g3v0070479, Lj0g3v0070489, Lj0g3v0070539, Lj0g3v0070729, Lj0g3v0070749, Lj0g3v0070779, Lj0g3v0070789, Lj0g3v0070829, Lj0g3v0070899, Lj0g3v0070969, Lj0g3v0071119, Lj0g3v0071129, Lj0g3v0071139, Lj0g3v0071239, Lj0g3v0071489, Lj0g3v0071499,
Lj0g3v0071509, Lj0g3v0071519, Lj0g3v0071529, Lj0g3v0071669, Lj0g3v0071739, Lj0g3v0071809, Lj0g3v0071869, Lj0g3v0071949, Lj0g3v0072139, Lj0g3v0072289, Lj0g3v0072809, Lj0g3v0072879, Lj0g3v0072919, Lj0g3v0072939, Lj0g3v0072949, Lj0g3v0072989, Lj0g3v0073019, Lj0g3v0073069, Lj0g3v0073079, Lj0g3v0073109, Lj0g3v0073149, Lj0g3v0073199, Lj0g3v0073229, Lj0g3v0073309, Lj0g3v0073439,
Lj0g3v0073449, Lj0g3v0073669, Lj0g3v0073889, Lj0g3v0074139, Lj0g3v0074219, Lj0g3v0074789, Lj0g3v0074809, Lj0g3v0074859, Lj0g3v0074889, Lj0g3v0074899, Lj0g3v0074909, Lj0g3v0074919, Lj0g3v0075029, Lj0g3v0075219, Lj0g3v0075259, Lj0g3v0075409, Lj0g3v0075419, Lj0g3v0075599, Lj0g3v0075639, Lj0g3v0075709, Lj0g3v0075739, Lj0g3v0075919, Lj0g3v0076419, Lj0g3v0076509, Lj0g3v0076559,
Lj0g3v0076619, Lj0g3v0076659, Lj0g3v0076689, Lj0g3v0076699, Lj0g3v0076709, Lj0g3v0076749, Lj0g3v0076969, Lj0g3v0077109, Lj0g3v0077129, Lj0g3v0077169, Lj0g3v0077179, Lj0g3v0077409, Lj0g3v0077679, Lj0g3v0077689, Lj0g3v0077699, Lj0g3v0077909, Lj0g3v0077919, Lj0g3v0078179, Lj0g3v0078209, Lj0g3v0078289, Lj0g3v0078359, Lj0g3v0078539, Lj0g3v0078579, Lj0g3v0078679, Lj0g3v0078759,
Lj0g3v0078789, Lj0g3v0078829, Lj0g3v0078899, Lj0g3v0079029, Lj0g3v0079179, Lj0g3v0079399, Lj0g3v0079409, Lj0g3v0079459, Lj0g3v0079479, Lj0g3v0079489, Lj0g3v0079559, Lj0g3v0079569, Lj0g3v0079639, Lj0g3v0079879, Lj0g3v0079999, Lj0g3v0080079, Lj0g3v0080339, Lj0g3v0080349, Lj0g3v0080459, Lj0g3v0080489, Lj0g3v0080499, Lj0g3v0080739, Lj0g3v0080749, Lj0g3v0080769, Lj0g3v0080959,
Lj0g3v0081009, Lj0g3v0081019, Lj0g3v0081439, Lj0g3v0081449, Lj0g3v0081539, Lj0g3v0081559, Lj0g3v0081599, Lj0g3v0081719, Lj0g3v0081749, Lj0g3v0081929, Lj0g3v0082099, Lj0g3v0082189, Lj0g3v0082239, Lj0g3v0082469, Lj0g3v0082489, Lj0g3v0082589, Lj0g3v0082599, Lj0g3v0082629, Lj0g3v0082649, Lj0g3v0082659, Lj0g3v0082679, Lj0g3v0082719, Lj0g3v0082759, Lj0g3v0082769, Lj0g3v0082929,
Lj0g3v0083029, Lj0g3v0083059, Lj0g3v0083089, Lj0g3v0083099, Lj0g3v0083189, Lj0g3v0083309, Lj0g3v0083369, Lj0g3v0083439, Lj0g3v0083449, Lj0g3v0083769, Lj0g3v0083779, Lj0g3v0083819, Lj0g3v0083849, Lj0g3v0083859, Lj0g3v0083879, Lj0g3v0083929, Lj0g3v0083999, Lj0g3v0084239, Lj0g3v0084279, Lj0g3v0084359, Lj0g3v0084439, Lj0g3v0084519, Lj0g3v0084529, Lj0g3v0084589, Lj0g3v0084749,
Lj0g3v0084789, Lj0g3v0084939, Lj0g3v0085049, Lj0g3v0085169, Lj0g3v0085249, Lj0g3v0085349, Lj0g3v0085519, Lj0g3v0085569, Lj0g3v0085629, Lj0g3v0085659, Lj0g3v0085799, Lj0g3v0085809, Lj0g3v0085979, Lj0g3v0086019, Lj0g3v0086279, Lj0g3v0086459, Lj0g3v0086609, Lj0g3v0086629, Lj0g3v0086649, Lj0g3v0086759, Lj0g3v0086789, Lj0g3v0086819, Lj0g3v0086999, Lj0g3v0087069, Lj0g3v0087599,
Lj0g3v0087729, Lj0g3v0087809, Lj0g3v0088099, Lj0g3v0088109, Lj0g3v0088129, Lj0g3v0088349, Lj0g3v0088379, Lj0g3v0088459, Lj0g3v0088469, Lj0g3v0088569, Lj0g3v0088679, Lj0g3v0088709, Lj0g3v0088759, Lj0g3v0088929, Lj0g3v0089169, Lj0g3v0089259, Lj0g3v0089429, Lj0g3v0089459, Lj0g3v0089629, Lj0g3v0089639, Lj0g3v0089749, Lj0g3v0089819, Lj0g3v0090019, Lj0g3v0090149, Lj0g3v0090389,
Lj0g3v0090529, Lj0g3v0090559, Lj0g3v0090649, Lj0g3v0090769, Lj0g3v0090909, Lj0g3v0090979, Lj0g3v0090999, Lj0g3v0091079, Lj0g3v0091129, Lj0g3v0091139, Lj0g3v0091149, Lj0g3v0091229, Lj0g3v0091289, Lj0g3v0091409, Lj0g3v0091599, Lj0g3v0091629, Lj0g3v0092039, Lj0g3v0092069, Lj0g3v0092119, Lj0g3v0092179, Lj0g3v0092219, Lj0g3v0092229, Lj0g3v0092319, Lj0g3v0092819, Lj0g3v0092849,
Lj0g3v0093159, Lj0g3v0093239, Lj0g3v0093249, Lj0g3v0093389, Lj0g3v0093439, Lj0g3v0093579, Lj0g3v0093629, Lj0g3v0093669, Lj0g3v0093779, Lj0g3v0093809, Lj0g3v0093889, Lj0g3v0093899, Lj0g3v0093939, Lj0g3v0093959, Lj0g3v0093999, Lj0g3v0094079, Lj0g3v0094099, Lj0g3v0094119, Lj0g3v0094239, Lj0g3v0094329, Lj0g3v0094339, Lj0g3v0094679, Lj0g3v0094709, Lj0g3v0094719, Lj0g3v0094769,
Lj0g3v0094789, Lj0g3v0094799, Lj0g3v0095039, Lj0g3v0095129, Lj0g3v0095159, Lj0g3v0095179, Lj0g3v0095369, Lj0g3v0095379, Lj0g3v0095409, Lj0g3v0095509, Lj0g3v0095559, Lj0g3v0095579, Lj0g3v0095589, Lj0g3v0095609, Lj0g3v0095619, Lj0g3v0095679, Lj0g3v0095969, Lj0g3v0095979, Lj0g3v0096049, Lj0g3v0096069, Lj0g3v0096129, Lj0g3v0096159, Lj0g3v0096319, Lj0g3v0096329, Lj0g3v0096339,
Lj0g3v0096349, Lj0g3v0096359, Lj0g3v0096529, Lj0g3v0096549, Lj0g3v0096569, Lj0g3v0096639, Lj0g3v0096819, Lj0g3v0097019, Lj0g3v0097059, Lj0g3v0097089, Lj0g3v0097099, Lj0g3v0097169, Lj0g3v0097299, Lj0g3v0097459, Lj0g3v0097529, Lj0g3v0097669, Lj0g3v0097679, Lj0g3v0097709, Lj0g3v0097949, Lj0g3v0098079, Lj0g3v0098089, Lj0g3v0098129, Lj0g3v0098139, Lj0g3v0098179, Lj0g3v0098219,
Lj0g3v0098419, Lj0g3v0098649, Lj0g3v0098709, Lj0g3v0098719, Lj0g3v0098739, Lj0g3v0098749, Lj0g3v0098939, Lj0g3v0099249, Lj0g3v0099299, Lj0g3v0099369, Lj0g3v0099579, Lj0g3v0099629, Lj0g3v0099669, Lj0g3v0099789, Lj0g3v0099799, Lj0g3v0099969, Lj0g3v0099979, Lj0g3v0100269, Lj0g3v0100499, Lj0g3v0100819, Lj0g3v0100829, Lj0g3v0100919, Lj0g3v0100929, Lj0g3v0101539, Lj0g3v0101559,
Lj0g3v0101819, Lj0g3v0101859, Lj0g3v0102089, Lj0g3v0102169, Lj0g3v0102239, Lj0g3v0102269, Lj0g3v0102279, Lj0g3v0102309, Lj0g3v0102439, Lj0g3v0102569, Lj0g3v0102789, Lj0g3v0102799, Lj0g3v0102819, Lj0g3v0102829, Lj0g3v0102879, Lj0g3v0102889, Lj0g3v0102919, Lj0g3v0103019, Lj0g3v0103409, Lj0g3v0103489, Lj0g3v0103609, Lj0g3v0103749, Lj0g3v0103789, Lj0g3v0103819, Lj0g3v0103899,
Lj0g3v0103919, Lj0g3v0103949, Lj0g3v0103999, Lj0g3v0104149, Lj0g3v0104209, Lj0g3v0104319, Lj0g3v0104439, Lj0g3v0104899, Lj0g3v0105129, Lj0g3v0105229, Lj0g3v0105379, Lj0g3v0105389, Lj0g3v0105499, Lj0g3v0105559, Lj0g3v0105619, Lj0g3v0105699, Lj0g3v0105959, Lj0g3v0106149, Lj0g3v0106229, Lj0g3v0106239, Lj0g3v0106249, Lj0g3v0106279, Lj0g3v0106309, Lj0g3v0106349, Lj0g3v0106379,
Lj0g3v0107049, Lj0g3v0107059, Lj0g3v0107069, Lj0g3v0107339, Lj0g3v0107349, Lj0g3v0107559, Lj0g3v0107569, Lj0g3v0107689, Lj0g3v0108379, Lj0g3v0108489, Lj0g3v0108499, Lj0g3v0108759, Lj0g3v0109039, Lj0g3v0109319, Lj0g3v0109329, Lj0g3v0109349, Lj0g3v0109599, Lj0g3v0109609, Lj0g3v0109669, Lj0g3v0109709, Lj0g3v0109789, Lj0g3v0109949, Lj0g3v0110299, Lj0g3v0110309, Lj0g3v0110379,
Lj0g3v0110389, Lj0g3v0110499, Lj0g3v0110559, Lj0g3v0110569, Lj0g3v0110629, Lj0g3v0110949, Lj0g3v0110969, Lj0g3v0110999, Lj0g3v0111069, Lj0g3v0111139, Lj0g3v0111169, Lj0g3v0111229, Lj0g3v0111499, Lj0g3v0111549, Lj0g3v0111789, Lj0g3v0111799, Lj0g3v0111909, Lj0g3v0111919, Lj0g3v0111989, Lj0g3v0112219, Lj0g3v0112299, Lj0g3v0112749, Lj0g3v0112859, Lj0g3v0113039, Lj0g3v0113049,
Lj0g3v0113359, Lj0g3v0113439, Lj0g3v0113599, Lj0g3v0113609, Lj0g3v0113719, Lj0g3v0114019, Lj0g3v0114109, Lj0g3v0114349, Lj0g3v0114529, Lj0g3v0114579, Lj0g3v0114689, Lj0g3v0114699, Lj0g3v0114709, Lj0g3v0114719, Lj0g3v0114729, Lj0g3v0114749, Lj0g3v0114769, Lj0g3v0114859, Lj0g3v0114959, Lj0g3v0115039, Lj0g3v0115099, Lj0g3v0115109, Lj0g3v0115129, Lj0g3v0115139, Lj0g3v0115359,
Lj0g3v0115369, Lj0g3v0115379, Lj0g3v0115489, Lj0g3v0115569, Lj0g3v0115979, Lj0g3v0116619, Lj0g3v0116629, Lj0g3v0116669, Lj0g3v0116679, Lj0g3v0116709, Lj0g3v0116719, Lj0g3v0117049, Lj0g3v0117059, Lj0g3v0117159, Lj0g3v0117289, Lj0g3v0117359, Lj0g3v0117439, Lj0g3v0117679, Lj0g3v0117739, Lj0g3v0118019, Lj0g3v0118029, Lj0g3v0118109, Lj0g3v0118269, Lj0g3v0118279, Lj0g3v0118519,
Lj0g3v0118579, Lj0g3v0118599, Lj0g3v0118609, Lj0g3v0118619, Lj0g3v0118659, Lj0g3v0118749, Lj0g3v0119009, Lj0g3v0119029, Lj0g3v0119059, Lj0g3v0119069, Lj0g3v0119099, Lj0g3v0119289, Lj0g3v0119369, Lj0g3v0119469, Lj0g3v0119599, Lj0g3v0119689, Lj0g3v0119839, Lj0g3v0119849, Lj0g3v0120009, Lj0g3v0120219, Lj0g3v0120319, Lj0g3v0120349, Lj0g3v0120359, Lj0g3v0120399, Lj0g3v0120449,
Lj0g3v0120649, Lj0g3v0120669, Lj0g3v0120759, Lj0g3v0120819, Lj0g3v0120839, Lj0g3v0121039, Lj0g3v0121099, Lj0g3v0121419, Lj0g3v0121509, Lj0g3v0121529, Lj0g3v0121619, Lj0g3v0121679, Lj0g3v0121879, Lj0g3v0121999, Lj0g3v0122129, Lj0g3v0122269, Lj0g3v0122439, Lj0g3v0122479, Lj0g3v0122699, Lj0g3v0122709, Lj0g3v0122799, Lj0g3v0122999, Lj0g3v0123009, Lj0g3v0123259, Lj0g3v0123689,
Lj0g3v0123769, Lj0g3v0123849, Lj0g3v0123929, Lj0g3v0124049, Lj0g3v0124079, Lj0g3v0124369, Lj0g3v0124389, Lj0g3v0124499, Lj0g3v0124509, Lj0g3v0124529, Lj0g3v0124539, Lj0g3v0124579, Lj0g3v0124639, Lj0g3v0124689, Lj0g3v0124789, Lj0g3v0124799, Lj0g3v0124809, Lj0g3v0124839, Lj0g3v0124849, Lj0g3v0124859, Lj0g3v0124919, Lj0g3v0125009, Lj0g3v0125019, Lj0g3v0125259, Lj0g3v0125319,
Lj0g3v0125679, Lj0g3v0125689, Lj0g3v0126019, Lj0g3v0126239, Lj0g3v0126399, Lj0g3v0126489, Lj0g3v0126569, Lj0g3v0126789, Lj0g3v0126799, Lj0g3v0126899, Lj0g3v0126919, Lj0g3v0127149, Lj0g3v0127189, Lj0g3v0127199, Lj0g3v0127219, Lj0g3v0127389, Lj0g3v0127409, Lj0g3v0127419, Lj0g3v0127449, Lj0g3v0127479, Lj0g3v0127579, Lj0g3v0127749, Lj0g3v0128299, Lj0g3v0128359, Lj0g3v0128639,
Lj0g3v0128649, Lj0g3v0128809, Lj0g3v0128899, Lj0g3v0129469, Lj0g3v0129499, Lj0g3v0129549, Lj0g3v0129769, Lj0g3v0130019, Lj0g3v0130079, Lj0g3v0130249, Lj0g3v0130289, Lj0g3v0130429, Lj0g3v0130579, Lj0g3v0130589, Lj0g3v0130599, Lj0g3v0130629, Lj0g3v0130939, Lj0g3v0131089, Lj0g3v0131259, Lj0g3v0131309, Lj0g3v0131439, Lj0g3v0131479, Lj0g3v0131649, Lj0g3v0131659, Lj0g3v0131669,
Lj0g3v0131879, Lj0g3v0131969, Lj0g3v0131999, Lj0g3v0132019, Lj0g3v0132049, Lj0g3v0132059, Lj0g3v0132069, Lj0g3v0132079, Lj0g3v0132339, Lj0g3v0132419, Lj0g3v0132439, Lj0g3v0132479, Lj0g3v0132759, Lj0g3v0132899, Lj0g3v0132919, Lj0g3v0133119, Lj0g3v0133259, Lj0g3v0133609, Lj0g3v0133779, Lj0g3v0134159, Lj0g3v0134209, Lj0g3v0134229, Lj0g3v0134359, Lj0g3v0134379, Lj0g3v0134539,
Lj0g3v0134909, Lj0g3v0135069, Lj0g3v0135109, Lj0g3v0135119, Lj0g3v0135139, Lj0g3v0135219, Lj0g3v0135249, Lj0g3v0135329, Lj0g3v0135389, Lj0g3v0136239, Lj0g3v0136249, Lj0g3v0136399, Lj0g3v0136439, Lj0g3v0136609, Lj0g3v0136649, Lj0g3v0136679, Lj0g3v0136699, Lj0g3v0136949, Lj0g3v0137109, Lj0g3v0137139, Lj0g3v0137439, Lj0g3v0137459, Lj0g3v0137529, Lj0g3v0137659, Lj0g3v0137829,
Lj0g3v0137979, Lj0g3v0137999, Lj0g3v0138019, Lj0g3v0138099, Lj0g3v0138169, Lj0g3v0138179, Lj0g3v0138399, Lj0g3v0138469, Lj0g3v0138499, Lj0g3v0138599, Lj0g3v0138689, Lj0g3v0138839, Lj0g3v0138849, Lj0g3v0139179, Lj0g3v0139189, Lj0g3v0139349, Lj0g3v0139359, Lj0g3v0139369, Lj0g3v0139379, Lj0g3v0139409, Lj0g3v0139549, Lj0g3v0139779, Lj0g3v0139879, Lj0g3v0140059, Lj0g3v0140149,
Lj0g3v0140209, Lj0g3v0140219, Lj0g3v0140339, Lj0g3v0140349, Lj0g3v0140379, Lj0g3v0140399, Lj0g3v0140479, Lj0g3v0140499, Lj0g3v0140549, Lj0g3v0140579, Lj0g3v0140589, Lj0g3v0140719, Lj0g3v0140869, Lj0g3v0140959, Lj0g3v0141029, Lj0g3v0141079, Lj0g3v0141119, Lj0g3v0141159, Lj0g3v0141169, Lj0g3v0141249, Lj0g3v0141369, Lj0g3v0141379, Lj0g3v0141489, Lj0g3v0141519, Lj0g3v0141759,
Lj0g3v0141769, Lj0g3v0141939, Lj0g3v0141979, Lj0g3v0141989, Lj0g3v0142009, Lj0g3v0142119, Lj0g3v0142319, Lj0g3v0142509, Lj0g3v0142549, Lj0g3v0142709, Lj0g3v0142779, Lj0g3v0142789, Lj0g3v0142799, Lj0g3v0142829, Lj0g3v0142839, Lj0g3v0142879, Lj0g3v0143019, Lj0g3v0143189, Lj0g3v0143209, Lj0g3v0143259, Lj0g3v0143329, Lj0g3v0143369, Lj0g3v0143449, Lj0g3v0143519, Lj0g3v0143609,
Lj0g3v0143629, Lj0g3v0143719, Lj0g3v0143749, Lj0g3v0143919, Lj0g3v0144449, Lj0g3v0144679, Lj0g3v0144809, Lj0g3v0144829, Lj0g3v0144849, Lj0g3v0145009, Lj0g3v0145289, Lj0g3v0145299, Lj0g3v0145309, Lj0g3v0145339, Lj0g3v0145349, Lj0g3v0145479, Lj0g3v0145489, Lj0g3v0145509, Lj0g3v0145519, Lj0g3v0145589, Lj0g3v0145739, Lj0g3v0145809, Lj0g3v0146049, Lj0g3v0146079, Lj0g3v0146089,
Lj0g3v0146119, Lj0g3v0146129, Lj0g3v0146149, Lj0g3v0146459, Lj0g3v0146469, Lj0g3v0146499, Lj0g3v0146539, Lj0g3v0146649, Lj0g3v0147039, Lj0g3v0147099, Lj0g3v0147219, Lj0g3v0147399, Lj0g3v0147419, Lj0g3v0147699, Lj0g3v0147719, Lj0g3v0147749, Lj0g3v0147759, Lj0g3v0148149, Lj0g3v0148179, Lj0g3v0148249, Lj0g3v0148259, Lj0g3v0148459, Lj0g3v0148529, Lj0g3v0148539, Lj0g3v0148549,
Lj0g3v0148609, Lj0g3v0148619, Lj0g3v0148659, Lj0g3v0148869, Lj0g3v0148929, Lj0g3v0148939, Lj0g3v0148969, Lj0g3v0149119, Lj0g3v0149239, Lj0g3v0149259, Lj0g3v0149419, Lj0g3v0149549, Lj0g3v0149559, Lj0g3v0149589, Lj0g3v0149629, Lj0g3v0149869, Lj0g3v0150009, Lj0g3v0150019, Lj0g3v0150079, Lj0g3v0150259, Lj0g3v0150279, Lj0g3v0150309, Lj0g3v0150329, Lj0g3v0150479.2, Lj0g3v0150499,
Lj0g3v0150539, Lj0g3v0150579, Lj0g3v0150819, Lj0g3v0150849, Lj0g3v0150929, Lj0g3v0150949, Lj0g3v0151169, Lj0g3v0151319, Lj0g3v0151479, Lj0g3v0151559, Lj0g3v0151639, Lj0g3v0151649, Lj0g3v0151819, Lj0g3v0151859, Lj0g3v0151889, Lj0g3v0151969, Lj0g3v0151979, Lj0g3v0152039, Lj0g3v0152199, Lj0g3v0152209, Lj0g3v0152249, Lj0g3v0152279, Lj0g3v0152289, Lj0g3v0152429, Lj0g3v0153449,
Lj0g3v0153549, Lj0g3v0153669, Lj0g3v0153679, Lj0g3v0153849, Lj0g3v0153909, Lj0g3v0153989, Lj0g3v0154029, Lj0g3v0154079, Lj0g3v0154369, Lj0g3v0154399, Lj0g3v0154479, Lj0g3v0154619, Lj0g3v0154669, Lj0g3v0154689, Lj0g3v0154749, Lj0g3v0154939, Lj0g3v0154979, Lj0g3v0155039, Lj0g3v0155069, Lj0g3v0155079, Lj0g3v0155159, Lj0g3v0155239, Lj0g3v0155299, Lj0g3v0155399, Lj0g3v0155409,
Lj0g3v0155499, Lj0g3v0155549, Lj0g3v0155749, Lj0g3v0155849, Lj0g3v0155939, Lj0g3v0155969, Lj0g3v0155999, Lj0g3v0156109, Lj0g3v0156189, Lj0g3v0156199, Lj0g3v0156519, Lj0g3v0156589, Lj0g3v0156849, Lj0g3v0156869, Lj0g3v0156889, Lj0g3v0156969, Lj0g3v0157139, Lj0g3v0157299, Lj0g3v0157329, Lj0g3v0157359, Lj0g3v0157409, Lj0g3v0157489, Lj0g3v0157609, Lj0g3v0157649, Lj0g3v0157659,
Lj0g3v0157869, Lj0g3v0157879, Lj0g3v0158059, Lj0g3v0158209, Lj0g3v0158299, Lj0g3v0158409, Lj0g3v0158419, Lj0g3v0158429, Lj0g3v0159069, Lj0g3v0159089, Lj0g3v0159119, Lj0g3v0159389, Lj0g3v0159449, Lj0g3v0159609, Lj0g3v0159749, Lj0g3v0159899, Lj0g3v0159999, Lj0g3v0160219, Lj0g3v0160229, Lj0g3v0160469, Lj0g3v0160719, Lj0g3v0161059, Lj0g3v0161159, Lj0g3v0161229, Lj0g3v0161259,
Lj0g3v0161339, Lj0g3v0161529, Lj0g3v0161539, Lj0g3v0161559, Lj0g3v0161689, Lj0g3v0161829, Lj0g3v0161999, Lj0g3v0162009, Lj0g3v0162039, Lj0g3v0162059, Lj0g3v0162109, Lj0g3v0162489, Lj0g3v0162519, Lj0g3v0162529, Lj0g3v0162739, Lj0g3v0163059, Lj0g3v0163089, Lj0g3v0163119, Lj0g3v0163129, Lj0g3v0163229, Lj0g3v0163299, Lj0g3v0163409, Lj0g3v0163429, Lj0g3v0163439, Lj0g3v0163669,
Lj0g3v0163719, Lj0g3v0163749, Lj0g3v0163769, Lj0g3v0163919, Lj0g3v0163939, Lj0g3v0163949, Lj0g3v0163979, Lj0g3v0164019, Lj0g3v0164039, Lj0g3v0164109, Lj0g3v0164249, Lj0g3v0164279, Lj0g3v0164559, Lj0g3v0164579, Lj0g3v0164779, Lj0g3v0164929, Lj0g3v0165229, Lj0g3v0165419, Lj0g3v0165429, Lj0g3v0165709, Lj0g3v0165719, Lj0g3v0165729, Lj0g3v0165739, Lj0g3v0165909, Lj0g3v0166089,
Lj0g3v0166159, Lj0g3v0166469, Lj0g3v0166509, Lj0g3v0166529, Lj0g3v0166539, Lj0g3v0166859, Lj0g3v0166869, Lj0g3v0166999, Lj0g3v0167009, Lj0g3v0167069, Lj0g3v0167269, Lj0g3v0167369, Lj0g3v0167409, Lj0g3v0167739, Lj0g3v0167869, Lj0g3v0168169, Lj0g3v0168459, Lj0g3v0168569, Lj0g3v0168699, Lj0g3v0168939, Lj0g3v0168969, Lj0g3v0169199, Lj0g3v0169229, Lj0g3v0169269, Lj0g3v0169389,
Lj0g3v0169399, Lj0g3v0169459, Lj0g3v0169469, Lj0g3v0169639, Lj0g3v0169689, Lj0g3v0169749, Lj0g3v0169759, Lj0g3v0169769, Lj0g3v0169789, Lj0g3v0169869, Lj0g3v0169999, Lj0g3v0170039, Lj0g3v0170119, Lj0g3v0170309, Lj0g3v0170329, Lj0g3v0170339, Lj0g3v0170499, Lj0g3v0170549, Lj0g3v0170769, Lj0g3v0170879, Lj0g3v0170969, Lj0g3v0171049, Lj0g3v0171099, Lj0g3v0171349, Lj0g3v0171579,
Lj0g3v0171749, Lj0g3v0171889, Lj0g3v0171969, Lj0g3v0172049, Lj0g3v0172219, Lj0g3v0172229, Lj0g3v0172379, Lj0g3v0172399, Lj0g3v0172449, Lj0g3v0172549, Lj0g3v0172559, Lj0g3v0172639, Lj0g3v0172729, Lj0g3v0172769, Lj0g3v0172819, Lj0g3v0173019, Lj0g3v0173229, Lj0g3v0173319, Lj0g3v0173339, Lj0g3v0173419, Lj0g3v0173649, Lj0g3v0173729, Lj0g3v0173769, Lj0g3v0173899, Lj0g3v0174119,
Lj0g3v0174179, Lj0g3v0174469, Lj0g3v0174489, Lj0g3v0174509, Lj0g3v0174519, Lj0g3v0174629, Lj0g3v0174639, Lj0g3v0174829, Lj0g3v0174889, Lj0g3v0174949, Lj0g3v0175149, Lj0g3v0175169, Lj0g3v0175179, Lj0g3v0175189, Lj0g3v0175269, Lj0g3v0175549, Lj0g3v0175679, Lj0g3v0175759, Lj0g3v0175779, Lj0g3v0175919, Lj0g3v0176059, Lj0g3v0176239, Lj0g3v0176259, Lj0g3v0176349, Lj0g3v0176429,
Lj0g3v0176759, Lj0g3v0176969, Lj0g3v0177099, Lj0g3v0177109, Lj0g3v0177119, Lj0g3v0177149, Lj0g3v0177499, Lj0g3v0177549, Lj0g3v0177609, Lj0g3v0177709, Lj0g3v0177739, Lj0g3v0177829, Lj0g3v0178039, Lj0g3v0178229, Lj0g3v0178239, Lj0g3v0178279, Lj0g3v0178409, Lj0g3v0178609, Lj0g3v0178659, Lj0g3v0178679, Lj0g3v0178739, Lj0g3v0178759, Lj0g3v0178939, Lj0g3v0178949, Lj0g3v0178979,
Lj0g3v0179009, Lj0g3v0179019, Lj0g3v0179039, Lj0g3v0179049, Lj0g3v0179279, Lj0g3v0179289, Lj0g3v0179449, Lj0g3v0179699, Lj0g3v0179769, Lj0g3v0179899, Lj0g3v0179969, Lj0g3v0179999, Lj0g3v0180049, Lj0g3v0180139, Lj0g3v0180149, Lj0g3v0180159, Lj0g3v0180249, Lj0g3v0180409, Lj0g3v0180429, Lj0g3v0180499, Lj0g3v0180879, Lj0g3v0181259, Lj0g3v0181289, Lj0g3v0181419, Lj0g3v0181479,
Lj0g3v0181729, Lj0g3v0181819, Lj0g3v0182019, Lj0g3v0182029, Lj0g3v0182379, Lj0g3v0182389, Lj0g3v0183479, Lj0g3v0183559, Lj0g3v0183579, Lj0g3v0183589, Lj0g3v0183619, Lj0g3v0183699, Lj0g3v0183739, Lj0g3v0183829, Lj0g3v0183909, Lj0g3v0184029, Lj0g3v0184049, Lj0g3v0184359, Lj0g3v0184569, Lj0g3v0184689, Lj0g3v0184909, Lj0g3v0184969, Lj0g3v0184999, Lj0g3v0185259, Lj0g3v0185329,
Lj0g3v0185459, Lj0g3v0185479, Lj0g3v0185679, Lj0g3v0185709, Lj0g3v0185749, Lj0g3v0185779, Lj0g3v0185869, Lj0g3v0185879, Lj0g3v0186079, Lj0g3v0186249, Lj0g3v0186419, Lj0g3v0186689, Lj0g3v0186789, Lj0g3v0186869, Lj0g3v0186889, Lj0g3v0187289, Lj0g3v0187399, Lj0g3v0187609, Lj0g3v0187629, Lj0g3v0187639, Lj0g3v0187649, Lj0g3v0187739, Lj0g3v0187889, Lj0g3v0188119, Lj0g3v0188149,
Lj0g3v0188519, Lj0g3v0188559, Lj0g3v0188649, Lj0g3v0188739, Lj0g3v0188759, Lj0g3v0189199, Lj0g3v0189259, Lj0g3v0189469, Lj0g3v0189489, Lj0g3v0189509, Lj0g3v0189519, Lj0g3v0189529, Lj0g3v0189539, Lj0g3v0189559, Lj0g3v0189569, Lj0g3v0189659, Lj0g3v0189779, Lj0g3v0189849, Lj0g3v0189969, Lj0g3v0190099, Lj0g3v0190349, Lj0g3v0190419, Lj0g3v0190609, Lj0g3v0190709, Lj0g3v0190759,
Lj0g3v0190959, Lj0g3v0190979, Lj0g3v0191369, Lj0g3v0191379, Lj0g3v0191449, Lj0g3v0191459, Lj0g3v0191549, Lj0g3v0191749, Lj0g3v0191829, Lj0g3v0192019, Lj0g3v0192099, Lj0g3v0192189, Lj0g3v0192259, Lj0g3v0192299, Lj0g3v0192309, Lj0g3v0192319, Lj0g3v0192489, Lj0g3v0192599, Lj0g3v0192609, Lj0g3v0192639, Lj0g3v0192889, Lj0g3v0192979, Lj0g3v0193089, Lj0g3v0193289, Lj0g3v0193409,
Lj0g3v0193489, Lj0g3v0193529, Lj0g3v0193539, Lj0g3v0193549, Lj0g3v0193599, Lj0g3v0193619, Lj0g3v0193669, Lj0g3v0193719, Lj0g3v0193739, Lj0g3v0193749, Lj0g3v0193789, Lj0g3v0193819, Lj0g3v0193859, Lj0g3v0193899, Lj0g3v0193909, Lj0g3v0193979, Lj0g3v0194109, Lj0g3v0194189, Lj0g3v0194269, Lj0g3v0194349, Lj0g3v0194359, Lj0g3v0194399, Lj0g3v0194409, Lj0g3v0194419, Lj0g3v0194469,
Lj0g3v0194659, Lj0g3v0194719, Lj0g3v0194779, Lj0g3v0195179, Lj0g3v0195249, Lj0g3v0195279, Lj0g3v0195419, Lj0g3v0195439, Lj0g3v0195489, Lj0g3v0195689, Lj0g3v0195729, Lj0g3v0195829, Lj0g3v0195839, Lj0g3v0195849, Lj0g3v0195929, Lj0g3v0196009, Lj0g3v0196069, Lj0g3v0196199, Lj0g3v0196249, Lj0g3v0196379, Lj0g3v0196389, Lj0g3v0196469, Lj0g3v0196529, Lj0g3v0196539, Lj0g3v0196579,
Lj0g3v0196599, Lj0g3v0197329, Lj0g3v0197339, Lj0g3v0197469, Lj0g3v0197679, Lj0g3v0197799, Lj0g3v0197849, Lj0g3v0198009, Lj0g3v0198019, Lj0g3v0198059, Lj0g3v0198269, Lj0g3v0198429, Lj0g3v0198439, Lj0g3v0198469, Lj0g3v0198599, Lj0g3v0198639, Lj0g3v0198879, Lj0g3v0198899, Lj0g3v0199019, Lj0g3v0199079, Lj0g3v0199139, Lj0g3v0199279, Lj0g3v0199359, Lj0g3v0199479, Lj0g3v0199509,
Lj0g3v0199559, Lj0g3v0199569, Lj0g3v0199629, Lj0g3v0199789, Lj0g3v0199839, Lj0g3v0199889, Lj0g3v0199959, Lj0g3v0199969, Lj0g3v0199979, Lj0g3v0200019, Lj0g3v0200119, Lj0g3v0200219, Lj0g3v0200249, Lj0g3v0200339, Lj0g3v0200349, Lj0g3v0200369, Lj0g3v0200409, Lj0g3v0200489, Lj0g3v0200639, Lj0g3v0200659, Lj0g3v0200769, Lj0g3v0200829, Lj0g3v0200869, Lj0g3v0200989, Lj0g3v0201329
